Pathway: ABC transporters - Anatilimnocola aggregata
KEGG pathway aagg02010
Organism: Anatilimnocola aggregata (Prokaryotes > Bacteria > Planctomycetota > Anatilimnocola)
The steps and any description are KEGG's general ones. This genome's genes are matched to them by orthology.
Class: Environmental Information Processing > Membrane transport

The ATP-binding cassette (ABC) transporters form one of the largest known protein families, and are widespread in bacteria, archaea, and eukaryotes. They couple ATP hydrolysis to active transport of a wide variety of substrates such as ions, sugars, lipids, sterols, peptides, proteins, and drugs. The structure of a prokaryotic ABC transporter usually consists of three components; typically two integral membrane proteins each having six transmembrane segments, two peripheral proteins that bind and hydrolyze ATP, and a periplasmic (or lipoprotein) substrate-binding protein. Many of the genes for the three components form operons as in fact observed in many bacterial and archaeal genomes. On the other hand, in a typical eukaryotic ABC transporter, the membrane spanning protein and the ATP-binding protein are fused, forming a multi-domain protein with the membrane-spanning domain (MSD) and the nucleotide-binding domain (NBD).

Interactions and regulation (reference wiring, genes placed by orthology)
- Sulfate/Thiosulfate is linked to the complex of cysA_2 + cysW_2 + cysT (relation type not given).
- Orthophosphate is linked to the complex of pstB3/pstB + pstA + pstC + pstS (relation type not given).
- Tungstate is linked to ETAA8_53970 [tupA] (relation type not given).
- Nitrate/Nitrite/Cyanate is linked to the complex of cmpD_1 + cmpD_2 + cmpB + nrtA (relation type not given).
- Orthophosphoric monoester is linked to phnD (relation type not given).
- Sodium cation is linked to the complex of drrA_2/ybhF_7 + ETAA8_42960 [natB]/ETAA8_63330 [natB] (relation type not given).
- Fe3+ is linked to the complex of ETAA8_61490 [afuB] + ETAA8_67440 [afuA] (relation type not given).
- Molybdate is linked to the complex of cysA_1/cysA_3 + cysW_1/modB + modA/ETAA8_32090 [modA] (relation type not given).
- Lipoprotein is linked to the complex of lolD_1/ETAA8_19430 [lolD] + lolE (relation type not given).
- Lipopolysaccharide is linked to the complex of lptB + ETAA8_60310 [lptG] + ETAA8_37270 [lptF] (relation type not given).
- Maltose/Maltodextrin is linked to ugpC (relation type not given).
- Betaine/Choline/L-Proline is linked to the complex of opuBA + opuBB (relation type not given).
- Galactose oligosaccharide/Cyclomaltodextrin/Maltodextrin is linked to ugpC (relation type not given).
- Melibiose/Raffinose/Isomaltotriose is linked to ugpC (relation type not given).
- Mannitol/D-Sorbitol is linked to ugpC (relation type not given).
- Sucrose/Maltose/alpha,alpha-Trehalose is linked to ugpC (relation type not given).
- Oligopeptide is linked to the complex of oppF + oppD + dppC + dppB_1 + oppA (relation type not given).
- Cellobiose is linked to ugpC (relation type not given).
- alpha-1,5-L-Arabinobiose/alpha-1,5-L-Arabinotriose/alpha-1,5-L-Arabinotetraose is linked to ugpC (relation type not given).
- Chitobiose is linked to ugpC (relation type not given).
- Phospholipid is linked to the complex of ETAA8_13660 [mlaF] + mlaE + ETAA8_13670 [mlaD] (relation type not given).
- D-Glucose/D-Mannose is linked to ugpC (relation type not given).
- Zinc cation/Manganese/Fe2+ is linked to the complex of znuC + mntB_1 + mntB_2 + troA (relation type not given).
- AI-2/D-Ribose/D-Xylose is linked to the complex of rbsA + rbsC_1/rbsC_2 + rbsB/ETAA8_48330 [rbsB] (relation type not given).

Genes
- sbp (ETAA8_47090): Sulfate-binding protein precursor [K23163]
- cysT (ETAA8_47100): Sulfate transport system permease protein CysT [K02046]
- cysW_2 (ETAA8_47110): Sulfate transport system permease protein CysW [K02047]
- cysA_2 (ETAA8_47120): Sulfate/thiosulfate import ATP-binding protein CysA [K02045; EC 7.3.2.3]
- ETAA8_53970: hypothetical protein [K05772]
- nrtA (ETAA8_08180): Nitrate transport protein NrtA precursor [K15576]
- cmpB (ETAA8_08170): Bicarbonate transport system permease protein CmpB [K15577]
- cmpD_2 (ETAA8_08160): Bicarbonate transport ATP-binding protein CmpD [K15578; EC 7.3.2.4]
- cmpD_1 (ETAA8_08150): Bicarbonate transport ATP-binding protein CmpD [K15579]
- ETAA8_32090: Putative binding protein precursor [K02020]
- modA (ETAA8_53960): Molybdate-binding periplasmic protein precursor [K02020]
- cysW_1 (ETAA8_32080): Sulfate transport system permease protein CysW [K02018]
- modB (ETAA8_53950): Molybdenum transport system permease protein ModB [K02018]
- cysA_1 (ETAA8_32070): Sulfate/thiosulfate import ATP-binding protein CysA [K02017; EC 7.3.2.5]
- cysA_3 (ETAA8_53940): Sulfate/thiosulfate import ATP-binding protein CysA [K02017; EC 7.3.2.5]
- ETAA8_67440: putative binding protein component of ABC iron transporter precursor [K02012]
- ETAA8_61490: spermidine/putrescine ABC transporter membrane protein [K02011]
- opuBB (ETAA8_06270): Choline transport system permease protein OpuBB [K05845, K05846]
- opuBA (ETAA8_06280): Choline transport ATP-binding protein OpuBA [K05847; EC 7.6.2.9]
- ugpC (ETAA8_02530): sn-glycerol-3-phosphate import ATP-binding protein UgpC [K10112; EC 7.5.2.-]
- ETAA8_13670: mce related protein [K02067]
- mlaE (ETAA8_13650): ABC transport permease subunit MlaE [K02066]
- ETAA8_13660: putative ABC transporter ATP-binding protein [K02065]
- rbsB (ETAA8_44890): D-ribose-binding periplasmic protein precursor [K10439]
- ETAA8_48330: D-allose transporter subunit [K10439]
- rbsC_1 (ETAA8_44880): Ribose transport system permease protein RbsC [K10440]
- rbsC_2 (ETAA8_48320): Ribose transport system permease protein RbsC [K10440]
- rbsA (ETAA8_48310): Ribose import ATP-binding protein RbsA [K10441; EC 7.5.2.7]
- pstS (ETAA8_37020): Phosphate-binding protein PstS precursor [K02040]
- pstC (ETAA8_37030): Phosphate transport system permease protein PstC [K02037]
- pstA (ETAA8_37040): Phosphate transport system permease protein PstA [K02038]
- pstB3 (ETAA8_23370): Phosphate import ATP-binding protein PstB 3 [K02036; EC 7.3.2.1]
- pstB (ETAA8_37050): Phosphate import ATP-binding protein PstB [K02036; EC 7.3.2.1]
- phnD (ETAA8_70330): Phosphate-import protein PhnD precursor [K02044]
- oppA (ETAA8_19600): Oligopeptide-binding protein OppA precursor [K15580]
- dppB_1 (ETAA8_19610): Dipeptide transport system permease protein DppB [K15581]
- dppC (ETAA8_19620): Dipeptide transport system permease protein DppC [K15582]
- oppD (ETAA8_15480): Oligopeptide transport ATP-binding protein OppD [K15583]
- oppF (ETAA8_15490): Oligopeptide transport ATP-binding protein OppF [K10823]
- troA (ETAA8_27260): Periplasmic zinc-binding protein TroA precursor [K11707]
- mntB_2 (ETAA8_27240): Manganese transport system membrane protein MntB [K11708]
- mntB_1 (ETAA8_27230): Manganese transport system membrane protein MntB [K11709]
- znuC (ETAA8_27250): High-affinity zinc uptake system ATP-binding protein ZnuC [K11710; EC 7.2.2.5]
- ETAA8_42960: ABC-2 family transporter protein [K09696]
- ETAA8_63330: ABC-2 family transporter protein [K09696]
- drrA_2 (ETAA8_42970): Daunorubicin/doxorubicin resistance ATP-binding protein DrrA [K09697; EC 7.2.2.4]
- ybhF_7 (ETAA8_63340): putative ABC transporter ATP-binding protein YbhF [K09697; EC 7.2.2.4]
- lolE (ETAA8_19440): Lipoprotein-releasing system transmembrane protein LolE [K09808]
- lolD_1 (ETAA8_08690): Lipoprotein-releasing system ATP-binding protein LolD [K09810; EC 7.6.2.-]
- ETAA8_19430: P-loop containing nucleoside triphosphate hydrolase [K09810; EC 7.6.2.-]
- ETAA8_37270: putative permease YjgP/YjgQ family protein [K07091]
- ETAA8_60310: putative permease YjgP/YjgQ family protein [K11720]
- lptB (ETAA8_49080): Lipopolysaccharide export system ATP-binding protein LptB [K06861; EC 7.5.2.5]
- ETAA8_49460: Putative multidrug export ATP-binding/permease protein [K11085; EC 7.5.2.6]
- ETAA8_61450: putative ABC transporter ATP-binding protein [K18889]
- ETAA8_62750: putative ABC transporter ATP-binding protein [K18890]
- macB_1 (ETAA8_18520): Macrolide export ATP-binding/permease protein MacB [K05685; EC 7.6.2.-]

Compounds on the reference map, across all species
Orthophosphate; L-Glutamate; D-Glucose; Heme; Manganese; Glycine; Zinc cation; L-Alanine; L-Lysine; L-Aspartate; Glutathione; Sulfate; L-Arginine; L-Glutamine; L-Serine; Copper; L-Ornithine; L-Phenylalanine; Urea; Nitrite; Sucrose; sn-Glycerol 3-phosphate; D-Fructose; Oligopeptide; Dipeptide; Choline; Glycerol; Biotin; D-Ribose; L-Leucine; Putrescine; L-Histidine; myo-Inositol; N-Acetyl-D-glucosamine; L-Proline; L-Amino acid; D-Mannose; Cobalt ion; D-Xylose; L-Valine; Cellobiose; L-Threonine; Maltose; Adenosine; Lactose; Nitrate; Taurine; Riboflavin; L-Arabinose; HCO3-; Nickel; Inosine; Uridine; Spermidine; Thiosulfate; Deoxyguanosine; D-Galacturonate; Lipopolysaccharide; Thiamine; Xylitol; Guanosine; Mannitol; L-Isoleucine; 5-Aminolevulinate; Pectate; Cytidine; Carnitine; L-Cystine; Raffinose; Erythritol; Deoxyuridine; Deoxyadenosine; Betaine; D-Sorbitol; D-Methionine; Phospholipid; Deoxycytidine; Choline sulfate; Cyclomaltodextrin; alpha,alpha-Trehalose; Orthophosphoric monoester; Hydroxyproline; Inositol 1-phosphate; 4-Trimethylammoniobutanoate; 4-Amino-5-hydroxymethyl-2-methylpyrimidine; Sodium cation; Cyanate; D-Allose; Phthalate; Xylobiose; Bacitracin; Chitobiose; Nopaline; D-Rhamnose; Xanthosine; Lipoprotein; Maltotriose; Maltodextrin; Oleandomycin; Isomaltotriose; Digalacturonate; 2-Aminoethylphosphonate; Galactose oligosaccharide; Methyl beta-D-galactoside; (E)-4-(Trimethylammonio)but-2-enoate; Octopine; Ciprofloxacin; Melibiose; Deoxyinosine; Vitamin B12; Fe(III)hydroxamate; Fe(III)dicitrate; Fe-enterobactin; Molybdate; Norfloxacin; Capsular polysaccharide; Lipo-oligosaccharide; Teichoic acid; Hemine; Sparfloxacin; Moxifloxacin; Polymyxin B; Colistin sulfate; Fe2+; Fe3+; Alkanesulfonate; Coelichelin; AI-2; Mannopine; Nickel(2+); N-Formyl-4-amino-5-aminomethyl-2-methylpyrimidine; alpha-1,5-L-Arabinobiose; alpha-1,5-L-Arabinotriose; alpha-1,5-L-Arabinotetraose; Aldotetraouronic acid; Tungstate; D-Galactofuranose; S-Methyl-L-cysteine; Maltotetraose
